One subsystem of EMBL GEMs Chitinophaga arvensicola DSM 3695, a genome-scale metabolic model of Chitinophaga arvensicola DSM 3695: 5 reactions and 3 genes.
The model file names no subsystems; reactions are grouped by the subsystem or pathway that their identifiers have in BiGG, VMH, KEGG or MetaCyc, so a group may be only a fragment of its pathway.

- 3 H2O + Beta-1,3/1,4-glucan (Barley, n=4, Glc beta1->3,4 Glc) → 4 D-Glucose in the cytosol. Glucan hydrolysis by beta-1,4- and beta-1,3 glucosidase, encoded by WP_089896902.1 or WP_089897396.1.
- 5 H2O + Beta-1,3/1,4-glucan (Barley, n=6, Glc beta1->3,4 Glc) → 6 D-Glucose in the cytosol. Glucan hydrolysis by beta-1,4- and beta-1,3 glucosidase, encoded by WP_089896902.1 or WP_089897396.1.
- 249 H2O + Beta-1,3/1,4-glucan (Barley, n=1500, Glc beta1->3,4 Glc) → 250 Beta-1,3/1,4-glucan (Barley, n=6, Glc beta1->3,4 Glc) in the extracellular space. Glucan hydrolysis by beta-1,4- and beta-1,3 glucosidase, encoded by WP_089893562.1.
- 309 H2O + Beta-1,3/1,4-glucan (Barley, n=1500, Glc beta1->3,4 Glc) → 180 Beta-1,3/1,4-glucan (Barley, n=4, Glc beta1->3,4 Glc) + 130 Beta-1,3/1,4-glucan (Barley, n=6, Glc beta1->3,4 Glc) in the extracellular space. Glucan hydrolysis by beta-1,4- and beta-1,3 glucosidase, encoded by WP_089893562.1.
- 374 H2O + Beta-1,3/1,4-glucan (Barley, n=1500, Glc beta1->3,4 Glc) → 375 Beta-1,3/1,4-glucan (Barley, n=4, Glc beta1->3,4 Glc) in the extracellular space. Glucan hydrolysis by beta-1,4- and beta-1,3 glucosidase, encoded by WP_089893562.1.

Genes: WP_089896902.1, WP_089897396.1, WP_089893562.1

Subsystem: Glucan Metabolism